Arginine biosynthesis - Etheostoma cragini (Arkansas darter)
KEGG pathway ecra00220
Organism: Etheostoma cragini (Arkansas darter) (Eukaryotes > Animals > Fishes > other Teleostei)
Projected from a reference pathway through KEGG orthologs, so not all of it need apply to this organism.
Class: Metabolism > Amino acid metabolism

Urea cycle (module M00029, complete in this genome)
(1) Ammonia => Carbamoyl phosphate. 2 ATP + Ammonia + CO2 + H2O <=> 2 ADP + Orthophosphate + Carbamoyl phosphate (R00149, EC 6.3.4.16). Catalysed by carbamoyl-phosphate synthase (ammonia): cps1 (117952874).
(2) Carbamoyl phosphate + L-Ornithine => L-Citrulline. Carbamoyl phosphate + L-Ornithine <=> Orthophosphate + L-Citrulline (R01398, EC 2.1.3.3). Catalysed by ornithine carbamoyltransferase: otc (117953375).
(3) L-Citrulline + L-Aspartate => N-(L-Arginino)succinate. ATP + L-Citrulline + L-Aspartate <=> AMP + Diphosphate + N-(L-Arginino)succinate (R01954, EC 6.3.4.5). Catalysed by argininosuccinate synthase: ass1 (117958917).
(4) N-(L-Arginino)succinate => L-Arginine + Fumarate. N-(L-Arginino)succinate <=> Fumarate + L-Arginine (R01086, EC 4.3.2.1). Catalysed by argininosuccinate lyase: asl (117955383).
(5) L-Arginine => L-Ornithine + Urea. L-Arginine + H2O <=> L-Ornithine + Urea (R00551, EC 3.5.3.1). Catalysed by arginase: arg2 (117935681).

Ornithine-ammonia cycle (module M00978, partly present)
(1) Ammonia => L-Glutamine. ATP + L-Glutamate + Ammonia <=> ADP + Orthophosphate + L-Glutamine (R00253, EC 6.3.1.2). Catalysed by glutamine synthetase: glulb (117950900), 117959111, glula (117954228).
(2) L-Glutamine => Carbamoyl phosphate. 2 ATP + L-Glutamine + HCO3- + H2O <=> 2 ADP + Orthophosphate + L-Glutamate + Carbamoyl phosphate (R00575, EC 6.3.5.5). Catalysed by carbamoyl-phosphate synthase / aspartate carbamoyltransferase / dihydroorotase: cad (117961481).
(3) Carbamoyl phosphate => L-Citrulline. Reaction R01398 (otc), as in step 2 of module M00029.
(4) L-Citrulline => N-(L-Arginino)succinate. Reaction R01954 (ass1), as in step 3 of module M00029.
(5) N-(L-Arginino)succinate => L-Arginine. Reaction R01086 (asl), as in step 4 of module M00029.
(6) L-Arginine => CO2 + Ammonia. Reaction R13308. No gene is listed for this step.

Further reactions
- L-Glutamate => N-Acetyl-L-glutamate. Acetyl-CoA + L-Glutamate <=> CoA + N-Acetyl-L-glutamate (R00259, EC 2.3.1.1). Catalysed by N-acetylglutamate synthase: nags (117958605).
- N-Acetylornithine => L-Ornithine. N-Acetylornithine + H2O <=> Acetate + L-Ornithine (R00669, EC 3.5.1.14). Catalysed by aminoacylase: 117943525.
- L-Glutamate <=> Ammonia. L-Glutamate + NAD+ + H2O <=> 2-Oxoglutarate + Ammonia + NADH + H+ (R00243, EC 1.4.1.3). Catalysed by glutamate dehydrogenase (NAD(P)+): glud1b (117936441).
- L-Glutamate <=> Ammonia. L-Glutamate + NADP+ + H2O <=> 2-Oxoglutarate + Ammonia + NADPH + H+ (R00248, EC 1.4.1.3). Catalysed by glutamate dehydrogenase (NAD(P)+): glud1b.
- L-Arginine <=> L-Citrulline. 2 L-Arginine + 4 Oxygen + 3 NADPH + 3 H+ <=> 2 Nitric oxide + 2 L-Citrulline + 3 NADP+ + 4 H2O (R00557, EC 1.14.13.39). Catalysed by nitric-oxide synthase, brain: nos1 (117944931).
- L-Glutamine => Ammonia. L-Glutamine + H2O <=> L-Glutamate + Ammonia (R00256, EC 3.5.1.2, 6.3.5.5). Catalysed by glutaminase: gls2b (117943464), glsb (117952366), 117939502, 117947688; carbamoyl-phosphate synthase / aspartate carbamoyltransferase / dihydroorotase: cad.
- 2-Oxoglutarate => L-Glutamate. L-Alanine + 2-Oxoglutarate <=> Pyruvate + L-Glutamate (R00258, EC 2.6.1.2). Catalysed by alanine transaminase: 117949916, 117949917, si:ch211-217a12.1 (117937519), gpt2l (117953733), 117954410.
- 2-Oxoglutarate => L-Glutamate. L-Aspartate + 2-Oxoglutarate <=> Oxaloacetate + L-Glutamate (R00355, EC 2.6.1.1). Catalysed by aspartate aminotransferase, cytoplasmic: 117962108, got1l1 (117944248), got1 (117960138); aspartate aminotransferase, mitochondrial: 117945496.

Compounds on the reference map, across all species
CO2; Ammonia; L-Glutamate; 2-Oxoglutarate; L-Aspartate; L-Arginine; L-Glutamine; L-Ornithine; Urea; Fumarate; Carbamoyl phosphate; L-Citrulline; N-Acetylornithine; N-Acetyl-L-glutamate; Urea-1-carboxylate; N-Acetyl-L-glutamate 5-semialdehyde; N-(L-Arginino)succinate; N-Acetyl-L-glutamate 5-phosphate; N-Acetyl-L-citrulline; LysW-L-glutamate; LysW-L-glutamyl 5-phosphate; LysW-L-glutamate 5-semialdehyde; LysW-L-ornithine

Modules complete in this genome
- Urea cycle (M00029)
- Arginine biosynthesis, ornithine => arginine (M00844)

Related pathways
- Citrate cycle (TCA cycle); Pyrimidine metabolism; Alanine, aspartate and glutamate metabolism; Arginine and proline metabolism; D-Amino acid metabolism; Nitrogen metabolism
